Folate transport and metabolism - Amylibacter sp. IMCC11727
KEGG pathway amyl04981
Organism: Amylibacter sp. IMCC11727 (Prokaryotes > Bacteria > Alphaproteobacteria > Amylibacter)
Projected from a reference pathway through KEGG orthologs, so not all of it need apply to this organism.
Only part of this genome's gene assignments is listed here.
Class: Organismal Systems > Digestive system

Genes:
  bmt (QBD29_11425): betaine--homocysteine S-methyltransferase [K00548; EC 2.1.1.13]
  QBD29_04145: aminotransferase class I/II-fold pyridoxal phosphate-dependent enzyme [K00600; EC 2.1.2.1]
